One subsystem of Photobacterium_phosphoreum_MAG_01_testmultiplegenomes (TheMEMOLab/SalmonMicrobialGenomeAtlas_SMGA), a genome-scale metabolic model of Photobacterium phosphoreum: 13 reactions and 8 genes.

1. 1-deoxy-D-xylulose 5-phosphate synthase, EC 2.2.1.7
   Glyceraldehyde 3-phosphate + proton + Pyruvate -> Carbon dioxide + 1-deoxy-D-xylulose 5-phosphate  (cytosol)
   Genes: Photobacterium_phosphoreum_MAG_01__testmultiplegenomes.RAST.CDS.732

2. 1-deoxy-D-xylulose reductoisomerase, reversible
   1-deoxy-D-xylulose 5-phosphate + proton + Nicotinamide adenine dinucleotide phosphate - reduced <-> 2-C-methyl-D-erythritol 4-phosphate + Nicotinamide adenine dinucleotide phosphate  (cytosol)
   Genes: Photobacterium_phosphoreum_MAG_01__testmultiplegenomes.RAST.CDS.524

3. 2-C-methyl-D-erythritol 4-phosphate cytidylyltransferase, EC 2.7.7.60
   2-C-methyl-D-erythritol 4-phosphate + CTP + proton -> 4-(cytidine 5-diphospho)-2-C-methyl-D-erythritol + Diphosphate  (cytosol)
   Genes: Photobacterium_phosphoreum_MAG_01__testmultiplegenomes.RAST.CDS.370

4. 4-(cytidine 5-diphospho)-2-C-methyl-D-erythritol kinase, EC 2.7.1.148
   4-(cytidine 5-diphospho)-2-C-methyl-D-erythritol + ATP -> 2-phospho-4-(cytidine 5-diphospho)-2-C-methyl-D-erythritol + ADP + proton  (cytosol)
   Genes: Photobacterium_phosphoreum_MAG_01__testmultiplegenomes.RAST.CDS.261

5. 2-C-methyl-D-erythritol 2,4-cyclodiphosphate synthase, EC 4.6.1.12
   2-phospho-4-(cytidine 5-diphospho)-2-C-methyl-D-erythritol -> 2-C-methyl-D-erythritol 2,4-cyclodiphosphate + CMP  (cytosol)
   Genes: Photobacterium_phosphoreum_MAG_01__testmultiplegenomes.RAST.CDS.371

6. 2C-methyl-D-erythritol 2,4 cyclodiphosphate dehydratase
   2-C-methyl-D-erythritol 2,4-cyclodiphosphate + Nicotinamide adenine dinucleotide - reduced -> 1-hydroxy-2-methyl-2-(E)-butenyl 4-diphosphate + Water + Nicotinamide adenine dinucleotide  (cytosol)

7. 1-hydroxy-2-methyl-2-(E)-butenyl 4-diphosphate reductase (dmpp), EC 1.17.1.2
   1-hydroxy-2-methyl-2-(E)-butenyl 4-diphosphate + proton + Nicotinamide adenine dinucleotide - reduced -> Dimethylallyl diphosphate + Water + Nicotinamide adenine dinucleotide  (cytosol)
   Genes: Photobacterium_phosphoreum_MAG_01__testmultiplegenomes.RAST.CDS.1268

8. isopentenyl-diphosphateNAD(P)+ oxidoreductase
   1-hydroxy-2-methyl-2-(E)-butenyl 4-diphosphate + proton + Nicotinamide adenine dinucleotide phosphate - reduced -> Water + Isopentenyl diphosphate + Nicotinamide adenine dinucleotide phosphate  (cytosol)
   Genes: Photobacterium_phosphoreum_MAG_01__testmultiplegenomes.RAST.CDS.1268

9. geranylgeranyltranstransferase, EC 2.5.1.81
   2-trans,6-trans,10-trans-geranylgeranyl diphosphate(3-) + Isopentenyl diphosphate -> all-trans-Pentaprenyl diphosphate + Diphosphate  (cytosol)
   Genes: Photobacterium_phosphoreum_MAG_01__testmultiplegenomes.RAST.CDS.1118

10. trans-pentaprenyltranstransferase, EC 2.5.1.-
   Isopentenyl diphosphate + all-trans-Pentaprenyl diphosphate -> all-trans-Hexaprenyl diphosphate + Diphosphate  (cytosol)
   Genes: Photobacterium_phosphoreum_MAG_01__testmultiplegenomes.RAST.CDS.1118

11. trans-hexaprenyltranstransferase, EC 2.5.1.-
   all-trans-Hexaprenyl diphosphate + Isopentenyl diphosphate -> all-trans-Heptaprenyl diphosphate + Diphosphate  (cytosol)
   Genes: Photobacterium_phosphoreum_MAG_01__testmultiplegenomes.RAST.CDS.1118

12. di-trans,poly-cis-Decaprenyl-diphosphate:isopentenyl-diphosphate
   7 Isopentenyl diphosphate + trans,trans,cis-Geranylgeranyl diphosphate -> 7 Diphosphate + Undecaprenyl diphosphate  (cytosol)

13. solanesyl-diphosphate:4-hydroxybenzoate nonaprenyltransferase
   4-hydroxybenzoate + all-trans-Nonaprenyl diphosphate; solanesyl diphosphate <-> Nonaprenyl-4-hydroxybenzoate + Diphosphate  (cytosol)
   Genes: Photobacterium_phosphoreum_MAG_01__testmultiplegenomes.RAST.CDS.103

Subsystem: Terpenoid backbone biosynthesis